RNA processing > RNA modification > N6-threonylcarbamoylation > KEOPS/EKC threonylcarbamoyl-AMP synthase complex > component PCC1
Brassica rapa, MapMan bin assignment (PLAZA 5.0)

Identifier: 16.5.2.2.4
Parent bin: RNA processing > RNA modification > N6-threonylcarbamoylation > KEOPS/EKC threonylcarbamoyl-AMP synthase complex

Genes assigned to this bin (6):
- BraA03t10832Z
- BraA03t10838Z
- BraA03t10841Z
- BraA10t43137Z
- BraA03t10836Z
- BraA03t10833Z
